urate conversion to allantoin II

Organism: Miscanthus sinensis
Source: MsinensisCyc enzyme list, placed on PMN pathways by enzyme name (computationally predicted pathway/genome database)

Identifier: PWY-7394
Pathway class: Urate Degradation
Linked pathways: (S)-(+)-allantoin -> Allantoin Degradation
Evidence in the reference record: computational

Summary (from the reference record of this pathway):
Summary from MetaCyc:

The purine degradation pathway plays an important role in nitrogen metabolism in most organisms. The final product of de novo purine biosynthesis, IMP, is degraded through sequential enzymatic steps into urate, which contains a high level of nitrogen [PMID 11891236] (see purine nucleotides degradation II (aerobic)). In most organisms, including some bacteria, plants, and certain animals, urate is metabolized via a common pathway, producing the stereospecific form (S)-(+)-allantoin as the final product [PMID 16317038]. Some organisms that are not able to degrade urate include humans, apes, birds and reptiles [PMID 16462750].

It has previously been thought that allantoin is formed from urate in a single step, catalyzed by urate oxidase. However, it is now established that the process involves three different enzymes [PMID 16462750]. In the first step of the pathway urate is oxidized to (S)-5-hydroxyisourate. There are four analogous types of urate hydroxylase enzymes, all of which hydroxylate urate to (S)-5-hydroxyisourate. The first type, encoded by the G-10284 gene, was discovered in Glycine max [PMID 16593585]. The other three types are represented by the HpxO from Klebsiella pneumoniae [PMID 19260710], HpyO from Xanthomonas campestris [PMID 23760935], and PuuD from Agrobacterium tumefaciens [PMID 26349049].

(S)-5-hydroxyisourate is relatively unstable, and indeed decomposes in vitro to yield allantoin. However, this spontaneous reaction is unlikely to be physiologically relevant, because spontaneous decomposition yields racemic allantoin, while organisms contain mostly the (S)-(+)-allantoin enantiomer.

An enzyme that catalyzes the hydrolysis of the N1-C6 bond of (S)-5-hydroxyisourate, forming (S)-2-oxo-4-hydroxy-4-carboxy-5-ureidoimidazoline, has been discovered and isolated from Glycine max [PMID 10567345]. An enzyme that catalyzes the decarboxylation of (S)-2-oxo-4-hydroxy-4-carboxy-5-ureidoimidazoline to (S)-(+)-allantoin was first discovered in mouse [PMID 16462750] and eventually purified from Klebsiella pneumoniae [PMID 20826786].

Reaction steps:
1. urate + NADH + H+ + dioxygen => (S)-5-hydroxyisourate + NAD+ + H2O (EC 1.14.13.113; RXN-11186)
   enzyme: FAD-dependent urate hydroxylase, encoded by Misin07G525600, Misin11G048000, MisinT382200, Misin08G167800, Misin07G366000, Misin02G471400, Misin02G471200, Misin07G365500, Misin08G168100, Misin02G309900, MisinT477700, Misin12G055500, Misin12G081500, Misin04G289800, Misin01G478600, Misin18G161500, Misin07G526700, Misin11G076200
2. (S)-5-hydroxyisourate + H2O => (S)-2-oxo-4-hydroxy-4-carboxy-5-ureidoimidazoline + H+ (EC 3.5.2.17; 3.5.2.17-RXN)
   enzyme: 5-hydroxyisourate hydrolase, encoded by Misin02G321700, Misin01G328000
3. H+ + (S)-2-oxo-4-hydroxy-4-carboxy-5-ureidoimidazoline => (S)-(+)-allantoin + CO2 (EC 4.1.1.97; RXN-6201)
   enzyme: 5-hydroxy-2-oxo-4-ureido-2,5-dihydro-1H imidazole-5-carboxylate decarboxylase, encoded by Misin02G321700, Misin01G328000

Genes (20): Misin07G525600, Misin11G048000, MisinT382200, Misin08G167800, Misin07G366000, Misin02G471400, Misin02G471200, Misin07G365500, Misin08G168100, Misin02G309900, MisinT477700, Misin12G055500, Misin12G081500, Misin04G289800, Misin01G478600, Misin18G161500, Misin07G526700, Misin11G076200, Misin02G321700, Misin01G328000
